Citric Acid Cycle in Rhodococcus coprophilus NBRC 100603
Subsystem of EMBL GEMs Rhodococcus coprophilus NBRC 100603, a genome-scale metabolic model of Rhodococcus coprophilus NBRC 100603. It holds 14 reactions and 20 genes.
The model file names no subsystems; reactions are grouped by the subsystem or pathway that their identifiers have in BiGG, VMH, KEGG or MetaCyc, so a group may be only a fragment of its pathway.

- CoA + S Succinyldihydrolipoamide → Succinyl-CoA + Dihydrolipoamide in the cytosol. Oxoglutarate dehydrogenase (dihydrolipoamide S-succinyltransferase) (EC 2.3.1.61), encoded by WP_072699191.1.
- ATP + CoA + Succinate ⇌ ADP + Phosphate + Succinyl-CoA in the cytosol. Succinyl-CoA synthetase (ADP-forming) (EC 6.2.1.5), encoded by WP_072699706.1 and WP_072699707.1.
- 2-Demethylmenaquinol 8 + Fumarate → 2-Demethylmenaquinone 8 + Succinate in the cytosol. Fumarate reductase (EC 1.3.99.1), encoded by (WP_072699055.1 and WP_072699514.1 and WP_072699515.1 and WP_072699516.1) or (WP_072699056.1 and WP_072699514.1 and WP_072699515.1 and WP_072699516.1) or (WP_072699514.1 and WP_072699515.1 and WP_072699516.1 and WP_072699517.1).
- Fumarate + H2O ⇌ L-Malate in the cytosol. Fumarase (EC 4.2.1.2), encoded by WP_072699821.1 or WP_072699870.1.
- L-Malate + NAD+ ⇌ H+ + NADH + Oxaloacetate in the cytosol. Malate dehydrogenase (EC 1.1.1.37), encoded by WP_072698456.1.
- Acetyl-CoA + H2O + Oxaloacetate → Citrate + CoA + H+ in the cytosol. Citrate synthase (EC 2.3.3.3), encoded by WP_072701707.1 or WP_072701718.1.
- Citrate ⇌ Isocitrate in the cytosol. Aconitase (EC 4.2.1.3), encoded by WP_072698291.1.
- Isocitrate + NADP+ ⇌ 2-Oxoglutarate + CO2 + NADPH in the cytosol. Isocitrate dehydrogenase (NADP) (EC 1.1.1.42), encoded by WP_072699520.1.
- 2-Oxoglutarate + H+ → CO2 + Succinic semialdehyde in the cytosol. 2 oxoglutarate decarboxylase (EC 4.1.1.71), encoded by WP_084722536.1.
- Citrate → Acetate + Oxaloacetate in the cytosol. Citrate lyase (EC 4.1.3.6), encoded by WP_072700850.1.
- L-Malate + Ubiquinone-8 → Oxaloacetate + Ubiquinol-8 in the cytosol. Malate dehydrogenase (ubiquinone 8 as acceptor), encoded by WP_072698876.1.
- L-Malate + Menaquinone 8 → Menaquinol 8 + Oxaloacetate in the cytosol. Malate dehydrogenase (menaquinone 8 as acceptor), encoded by WP_072698876.1.
- Fumarate + Menaquinol 8 → Menaquinone 8 + Succinate in the cytosol. Fumarate reductase, encoded by (WP_072699055.1 and WP_072699514.1 and WP_072699515.1 and WP_072699516.1) or (WP_072699056.1 and WP_072699514.1 and WP_072699515.1 and WP_072699516.1) or (WP_072699514.1 and WP_072699515.1 and WP_072699516.1 and WP_072699517.1).
- FADH2 + Fumarate → FAD + Succinate in the cytosol. Succinate dehydrogenase (EC 1.3.5.1), encoded by WP_084722676.1 or (WP_072699055.1 and WP_072699514.1 and WP_072699515.1 and WP_072699516.1) or (WP_072699056.1 and WP_072699514.1 and WP_072699515.1 and WP_072699516.1) or (WP_072699514.1 and WP_072699515.1 and WP_072699516.1 and WP_072699517.1).

Genes: WP_072698291.1, WP_072699191.1, WP_072700850.1, WP_072701707.1, WP_072701718.1, WP_072699055.1, WP_072699514.1, WP_072699515.1, WP_072699516.1, WP_072699056.1, WP_072699517.1, WP_072699821.1, WP_072699870.1, WP_072699520.1, WP_072698456.1, WP_072698876.1, WP_084722536.1, WP_084722676.1, WP_072699706.1, WP_072699707.1